ACOX3: predicted functional interactions
Reactome functional interaction network. Organism: Homo sapiens.

- ACOX3 has a predicted functional interaction (classifier score) with ACADM (0.91), ACADSB (0.89), ACOX1 (0.89), ACOX2 (0.93).